Downstream signaling events of B Cell Receptor (BCR)

Organism: Gallus gallus
Source: Reactome R-GGA-1168372

Inferred computationally, by protein orthology, from the curated human pathway; names of forms and residue numbers follow that pathway's proteins.

PMID: 17052215, 19909372

Parent pathway: B Cell Activation
Sub-pathways:
- Activation of RAS in B cells
- Calcineurin activates NFAT
- Activation of NF-kappaB in B cells

Members (sub-pathways included) (44): ADRM1, BCL10, CARD11, CWF19L1, FKBP1A, HRAS, IKBKB, IKBKG, NFKB1, NFKBIA, NFKBIB, NRAS, PCASP1, PRKCB, PSMA1, PSMA2, PSMA5, PSMA6, PSMA7, PSMB1, PSMB4, PSMC1, PSMC3, PSMC5, PSMC6, PSMD1, PSMD11, PSMD12, PSMD13, PSMD14, PSMD2, PSMD3, PSMD6, PSMD7, PSMD8, RASGRP1, RASGRP3, RCJMB04_2j13, RCJMB04_6b22, REL, RELA, RPS27A, UBA52, cpsmb7